Organism: Chenopodium quinoa
Source: MapMan bin assignment (MapMan store resource 546)

Genes assigned to this bin (61):
aur62014594-ra, aur62014086-ra, aur62014638-ra, aur62044095-ra, aur62012607-ra, aur62035861-ra, aur62037859-ra, aur62014582-ra, aur62014637-ra, aur62012634-ra, aur62012598-ra, aur62014607-ra, aur62005683-ra, aur62042393-ra, aur62042402-ra, aur62012603-ra, aur62028874-ra, aur62022022-ra, aur62012565-ra, aur62022036-ra, aur62012591-ra, aur62044394-ra, aur62012593-ra, aur62012632-ra, aur62012614-ra,
aur62012592-ra, aur62014601-ra, aur62012618-ra, aur62012562-ra, aur62042406-ra, aur62012611-ra, aur62014583-ra, aur62014636-ra, aur62005681-ra, aur62013869-ra, aur62012602-ra, aur62014609-ra, aur62012601-ra, aur62014606-ra, aur62005424-ra, aur62014591-ra, aur62012626-ra, aur62000962-ra, aur62012563-ra, aur62035860-ra, aur62014588-ra, aur62014605-ra, aur62043894-ra, aur62012630-ra, aur62012620-ra,
aur62022026-ra, aur62012610-ra, aur62027662-ra, aur62012597-ra, aur62014595-ra, aur62012633-ra, aur62011634-ra, aur62012590-ra, aur62036131-ra, aur62012564-ra, aur62042404-ra

MapMan bin: Protein modification > phosphorylation > TKL protein kinase superfamily > protein kinase (DUF26)
Identifier: 18.4.1.17
Parent bin: Protein modification > phosphorylation > TKL protein kinase superfamily
